Organism: Roseibium album. Proteins placed by automatic annotation (unreviewed entries).

Sub-pathway: UDP-alpha-D-glucuronate from UDP-alpha-D-glucose
Step 1 of 1: UDP-glucose 6-dehydrogenase (EC 1.1.1.22). Genes: tuaD (LA5096_03644, A0A0M6ZE14), algD (LA5096_04058, A0A0M6ZVB0)
  UDP-alpha-D-glucose + 2 NAD(+) + H2O = UDP-alpha-D-glucuronate + 2 NADH + 3 H(+) [RHEA:23596]

Pathway: UDP-alpha-D-glucuronate biosynthesis (nucleotide-sugar biosynthesis) in Roseibium album.
